A KEGG organism pathway
Organism: Hymenobacter aerilatus (Prokaryotes > Bacteria > Bacteroidota > Hymenobacter)
Derived from the reference map by orthology, which does not show that the pathway is active here.

Reaction sequence 1:
1. D-Glucose 1-phosphate => dTDP-glucose. dTTP + D-Glucose 1-phosphate <=> Diphosphate + dTDP-glucose (R02328, EC 2.7.7.24). Catalysed by glucose-1-phosphate thymidylyltransferase: MUN82_16170, rfbA (MUN82_17615), MUN82_20140.
2. dTDP-glucose => dTDP-4-oxo-6-deoxy-D-glucose. dTDP-glucose <=> dTDP-4-oxo-6-deoxy-D-glucose + H2O (R06513, EC 4.2.1.46). Catalysed by dTDP-glucose 4,6-dehydratase: MUN82_13530, rfbB (MUN82_17625).
3. dTDP-4-oxo-6-deoxy-D-glucose <=> dTDP-4-dehydro-beta-L-rhamnose (R06514, EC 5.1.3.13). Catalysed by dTDP-4-dehydrorhamnose 3,5-epimerase: rfbC (MUN82_13465), rfbC (MUN82_19770).
4. dTDP-4-dehydro-beta-L-rhamnose => dTDP-L-rhamnose. dTDP-L-rhamnose + NADP+ <=> dTDP-4-dehydro-beta-L-rhamnose + NADPH + H+ (R02777, EC 1.1.1.133). Catalysed by dTDP-4-dehydrorhamnose reductase: MUN82_14580, MUN82_14585, MUN82_21515, rfbD (MUN82_04435).

Reaction sequence 2:
1. UDP-N-acetyl-alpha-D-glucosamine => UDP-N-acetyl-2-amino-2-deoxy-D-glucuronate. UDP-N-acetyl-alpha-D-glucosamine + 2 NAD+ + H2O <=> UDP-N-acetyl-2-amino-2-deoxy-D-glucuronate + 2 NADH + 2 H+ (R00421, EC 1.1.1.136). Catalysed by UDP-N-acetyl-D-glucosamine/UDP-N-acetyl-D-galactosamine dehydrogenase: MUN82_17635.
2. UDP-N-acetyl-2-amino-2-deoxy-D-glucuronate <=> UDP-N-acetyl-D-galactosaminuronic acid (R08706, EC 5.1.3.45). Catalysed by UDP-N-acetylglucosamine/UDP-N-acetyl-alpha-D-glucosaminouronate 4-epimerase: MUN82_17620.
3. From the substrate of step 1: UDP-N-acetyl-alpha-D-glucosamine <=> UDP-N-acetyl-D-galactosamine (R00418, EC 5.1.3.7). Catalysed by UDP-N-acetylglucosamine/UDP-N-acetyl-alpha-D-glucosaminouronate 4-epimerase: MUN82_17620.
4. UDP-N-acetyl-D-galactosamine => UDP-N-acetyl-D-galactosaminuronic acid. UDP-N-acetyl-D-galactosamine + 2 NAD+ + H2O <=> UDP-N-acetyl-D-galactosaminuronic acid + 2 NADH + 2 H+ (R06894, EC 1.1.1.-). Catalysed by UDP-N-acetyl-D-glucosamine/UDP-N-acetyl-D-galactosamine dehydrogenase: MUN82_17635.

Reaction sequence 3:
1. GDP-mannose => GDP-4-dehydro-6-deoxy-D-mannose. GDP-mannose <=> GDP-4-dehydro-6-deoxy-D-mannose + H2O (R00888, EC 4.2.1.47). Catalysed by GDPmannose 4,6-dehydratase: gmd (MUN82_13525).
2. GDP-4-dehydro-6-deoxy-D-mannose => GDP-L-fucose. GDP-L-fucose + NADP+ <=> GDP-4-dehydro-6-deoxy-D-mannose + NADPH + H+ (R05692, EC 1.1.1.271). Catalysed by GDP-L-fucose synthase: MUN82_13520.

Reaction sequence 4 (genes listed for only part of it):
1. D-Glucose 1-phosphate <=> CDP-glucose. CTP + D-Glucose 1-phosphate <=> Diphosphate + CDP-glucose (R00956, EC 2.7.7.33). Catalysed by glucose-1-phosphate cytidylyltransferase: rfbF (MUN82_13475).
2. CDP-glucose => CDP-4-dehydro-6-deoxy-D-glucose. CDP-glucose <=> CDP-4-dehydro-6-deoxy-D-glucose + H2O (R02426, EC 4.2.1.45). Catalysed by CDP-glucose 4,6-dehydratase: rfbG (MUN82_13470).
3. CDP-4-dehydro-6-deoxy-D-glucose => CDP-4-dehydro-3,6-dideoxy-D-glucose. CDP-4-dehydro-3,6-dideoxy-D-glucose + NAD+ + H2O <=> CDP-4-dehydro-6-deoxy-D-glucose + NADH + H+ (R03391, EC 1.17.1.1). Catalysed by CDP-4-dehydro-6-deoxyglucose reductase, E1: rfbH (MUN82_13450). Alternatively: CDP-4-dehydro-3,6-dideoxy-D-glucose + NADP+ + H2O <=> CDP-4-dehydro-6-deoxy-D-glucose + NADPH + H+ (R03392, EC 1.17.1.1). Catalysed by CDP-4-dehydro-6-deoxyglucose reductase, E1: rfbH.
4. CDP-4-dehydro-3,6-dideoxy-D-glucose => CDP-abequose. Reaction R08711. No gene is listed for this step.

Reaction sequence 5 (genes listed for only part of it):
1. UDP-N-acetyl-alpha-D-glucosamine => UDP-N-acetyl-2-amino-2-deoxy-D-glucuronate. Reaction R00421 (MUN82_17635), as in step 1 of reaction sequence 2.
2. UDP-N-acetyl-2-amino-2-deoxy-D-glucuronate => UDP-2-acetamido-2-deoxy-alpha-D-ribo-hex-3-uluronate. UDP-N-acetyl-2-amino-2-deoxy-D-glucuronate + NAD+ <=> UDP-2-acetamido-2-deoxy-alpha-D-ribo-hex-3-uluronate + NADH + H+ (R10140, EC 1.1.1.335). Catalysed by UDP-N-acetyl-2-amino-2-deoxyglucuronate dehydrogenase: MUN82_10460.
3. UDP-2-acetamido-2-deoxy-alpha-D-ribo-hex-3-uluronate => UDP-2-acetamido-3-amino-2,3-dideoxy-alpha-D-glucuronate. UDP-2-acetamido-2-deoxy-alpha-D-ribo-hex-3-uluronate + L-Glutamate <=> UDP-2-acetamido-3-amino-2,3-dideoxy-alpha-D-glucuronate + 2-Oxoglutarate (R10141, EC 2.6.1.98). Catalysed by UDP-2-acetamido-2-deoxy-ribo-hexuluronate aminotransferase: MUN82_10470.
4. UDP-2-acetamido-3-amino-2,3-dideoxy-alpha-D-glucuronate => UDP-2,3-diacetamido-2,3-dideoxy-alpha-D-glucuronate. Reaction R10100. No gene is listed for this step.
5. UDP-2,3-diacetamido-2,3-dideoxy-alpha-D-glucuronate => UDP-2,3-diacetamido-2,3-dideoxy-alpha-D-mannuronate. Reaction R09600. No gene is listed for this step.

Further reactions:
  UDP-N-acetyl-alpha-D-glucosamine => UDP-2-acetamido-2,6-dideoxy-beta-L-arabino-hexos-4-ulose. UDP-N-acetyl-alpha-D-glucosamine <=> UDP-2-acetamido-2,6-dideoxy-beta-L-arabino-hexos-4-ulose + H2O (R09697, EC 4.2.1.115). Catalysed by UDP-N-acetylglucosamine 4,6-dehydratase: pseB (MUN82_10375).
  UDP-glucose => UDP-glucuronate. UDP-glucose + H2O + 2 NAD+ <=> UDP-glucuronate + 2 NADH + 2 H+ (R00286, EC 1.1.1.22). Catalysed by UDPglucose 6-dehydrogenase: MUN82_13535.
  dTDP-4-oxo-6-deoxy-D-glucose => dTDP-4-amino-4,6-dideoxy-D-galactose. dTDP-4-amino-4,6-dideoxy-D-galactose + 2-Oxoglutarate <=> dTDP-4-oxo-6-deoxy-D-glucose + L-Glutamate (R04438, EC 2.6.1.59). Catalysed by dTDP-4-amino-4,6-dideoxygalactose transaminase: rffA (MUN82_07170).
  D-Mannose 1-phosphate <=> GDP-mannose. GTP + D-Mannose 1-phosphate <=> Diphosphate + GDP-mannose (R00885, EC 2.7.7.13). Catalysed by mannose-1-phosphate guanylyltransferase: MUN82_00030.

Other genes on the map:
  galE (MUN82_17630): UDP-glucose 4-epimerase GalE [K01784; EC 5.1.3.2]
  glf (MUN82_21025): UDP-galactopyranose mutase [K01854; EC 5.4.99.9]
  MUN82_07280: GDP-mannose 4,6-dehydratase [K08679; EC 5.1.3.6]
  MUN82_08410: phosphoheptose isomerase [K01809; EC 5.3.1.8]
  glmM (MUN82_15600): phosphoglucosamine mutase [K01840; EC 5.4.2.8]

Compounds on the reference map, across all species:
UDP-glucose; UDP-N-acetyl-alpha-D-glucosamine; UDP-alpha-D-galactose; D-Fructose 6-phosphate; GDP-mannose; D-Glucose 1-phosphate; CMP-N-acetylneuraminate; UDP-glucuronate; UDP-N-acetyl-D-galactosamine; N-Acetylneuraminate; D-Mannose 6-phosphate; GDP-L-fucose; CDP-glucose; UDP-D-galacturonate; D-Mannose 1-phosphate; N-Acetyl-D-mannosamine; dTDP-4-dehydro-beta-L-rhamnose; dTDP-glucose; UDP-N-acetyl-D-mannosamine; CDP-4-dehydro-6-deoxy-D-glucose; GDP-4-dehydro-6-deoxy-D-mannose; CDP-abequose; UDP-L-iduronate; GDP-6-deoxy-D-talose; GDP-6-deoxy-D-mannose; dTDP-6-deoxy-beta-L-talose; dTDP-L-rhamnose; CDP-3,6-dideoxy-D-glucose; CDP-3,6-dideoxy-D-mannose; UDP-alpha-D-galactofuranose; dTDP-4-amino-4,6-dideoxy-D-glucose; CDP-4-dehydro-3,6-dideoxy-D-glucose; dTDP-4-amino-4,6-dideoxy-D-galactose; N-Acetyl-alpha-D-glucosamine 1-phosphate; UDP-N-acetyl-2-amino-2-deoxy-D-glucuronate; UDP-2-acetamido-4-dehydro-2,6-dideoxyglucose; UDP-2-acetamido-4-amino-2,4,6-trideoxy-alpha-D-glucose; dTDP-4-acetamido-4,6-dideoxy-D-glucose; UDP-N-acetyl-D-mannosaminouronate; dTDP-D-fucose; dTDP-4-oxo-6-deoxy-D-glucose; dTDP-3-oxo-6-deoxy-D-glucose; dTDP-3-amino-3,6-dideoxy-D-glucose; UDP-N-acetyl-D-galactosaminuronic acid; CDP-4-dehydro-3,6-dideoxy-D-glucose epimer; CDP-ascarylose; UDP-2,3-diacetamido-2,3-dideoxy-alpha-D-glucuronate; UDP-2,3-diacetamido-2,3-dideoxy-alpha-D-mannuronate; UDP-2-acetamido-2,6-dideoxy-beta-L-arabino-hexos-4-ulose; dTDP-3-amino-3,6-dideoxy-alpha-D-galactopyranose; dTDP-3-dehydro-6-deoxy-alpha-D-galactopyranose; UDP-4-amino-4,6-dideoxy-N-acetyl-beta-L-altrosamine; UDP-2,4-bis(acetamido)-2,4,6-trideoxy-beta-L-altropyranose; 2,4-Bis(acetamido)-2,4,6-trideoxy-beta-L-altropyranose; Pseudaminic acid; CMP-pseudaminic acid; dTDP-3-acetamido-3,6-dideoxy-alpha-D-galactopyranose; UDP-2-acetamido-3-amino-2,3-dideoxy-alpha-D-glucuronate; UDP-2-acetamido-2-deoxy-alpha-D-ribo-hex-3-uluronate; dTDP-4-acetamido-4,6-dideoxy-alpha-D-galactose; GDP-4-dehydro-3,6-dideoxy-alpha-D-mannose; GDP-beta-L-colitose; GDP-4-amino-4,6-dideoxy-alpha-D-mannose; GDP-4-acetamido-4,6-dideoxy-alpha-D-mannose; dTDP-alpha-D-fucofuranose; UDP-2-acetamido-2,6-dideoxy-beta-L-talose; UDP-2-acetamido-2,6-dideoxy-beta-L-lyxo-4-hexulose; UDP-N-acetyl-beta-L-fucosamine; UDP-2-acetamido-2-deoxy-alpha-D-galacturonamide; UDP-2,3-dideoxy-2-acetamido-3-acetamidino-alpha-D-mannuronic acid; UDP-2-acetamido-4-(D-alanylamino)-2,4,6-trideoxy-alpha-D-glucopyranose; UDP-2-acetamido-4-(D-alanylamino)-2,4,6-trideoxy-alpha-D-mannopyranose; 2-Acetamido-4-(D-alanylamino)-2,4,6-trideoxy-D-mannopyranose; 5-N-Acetyl-7-N-(D-alanyl)-legionaminic acid; CMP-5-N-acetyl-7-N-(D-alanyl)-legionaminic acid; UDP-2,4-diacetamido-2,4,6-trideoxy-beta-L-idose; UDP-2,4-diacetamido-2,4,6-trideoxy-beta-L-gulose; 2,4-Diacetamido-2,4,6-trideoxy-beta-L-gulose; 5,7-Diacetamido-3,5,7,9-tetradeoxy-L-glycero-D-galacto-non-2-ulosonic acid; CMP-5,7-diacetamido-3,5,7,9-tetradeoxy-L-glycero-D-galacto-non-2-ulosonic acid; dTDP-3-acetamido-3,6-dideoxy-alpha-D-glucose; UDP-2-acetamido-2,6-dideoxy-beta-L-mannose; UDP-2-acetamido-2,6-dideoxy-beta-L-glucose; UDP-2-acetamido-2,6-dideoxy-alpha-D-galactose; UDP-2-acetamido-2,6-dideoxy-alpha-D-glucose; UDP-2,6-dideoxy-2-acetamidino-beta-L-galactose; UDP-4-amino-4,6-dideoxy-N-acetyl-beta-L-idosamine; GDP-N-formyl-alpha-D-perosamine; UDP-2-acetamido-4-amino-2,4,6-trideoxy-D-galactose; UDP-2-acetamido-2-deoxy-L-altruronic acid

Name of this pathway: O-Antigen nucleotide sugar biosynthesis - Hymenobacter aerilatus
KEGG pathway haei00541
Class: Metabolism > Glycan biosynthesis and metabolism

The O-antigen is a repetitive glycan polymer with a repeat unit of two to six sugar residues, and comprises the outermost and immunogenic domain of the lipopolysaccharide (map00540). Most of the sugar residues are derived from nucleotide sugars and the genes for their biosynthesis seem to be well conserved among Gram-negative bacterial species. They include UDP-sugars synthesized from Glc-1P via UDP-Glc or from GlcNAc-1P via UDP-GlcNAc, GDP-sugars synthesized from Fru-6P via GDP-Man, and dTDP-sugars and CDP-sugars synthesized from Glc-1P via dTDP-Glc and CDP-Glc, respectively. CMP-sugars are also synthesized from UDP-GlcNAc. The O-antigen nucleotide sugar biosynthesis genes often form gene clusters with glycosyltransferase genes and other processing genes such as for translocation and polymerization.

Modules complete in this genome:
  CMP-KDO biosynthesis, ribulose-5P => CMP-KDO (M00063)
  ADP-LDmanHep biosynthesis, sedoheptulose-7P => ADP-LDmanHep (M00064)
  dTDP-L-Rha biosynthesis, Glc-1P => dTDP-L-Rha (M00793)
  GDP-L-Fuc biosynthesis, GDP-Man => GDP-L-Fuc (M01016)
  UDP-GalNAcA biosynthesis, UDP-GlcNAc => UDP-GalNAcA (M01036)

Related pathways:
  Amino sugar and nucleotide sugar metabolism
